# PLA2G10
Organism: Ovis aries

Receptors in cell-cell communication lists:
1. PLA2R1: listed by ConnectomeDB2025; inferred from the human pair; PMID 10922494, 11019817